Riboflavin biosynthesis in Polaribacter gangjinensis

Class: Cofactor biosynthesis. Proteins placed by automatic annotation (unreviewed entries).

Sub-pathway: 2-hydroxy-3-oxobutyl phosphate from D-ribulose 5-phosphate
Step 1 of 1: 3,4-dihydroxy-2-butanone-4-phosphate synthase (EC 4.1.99.12). Genes: ribB (BTO13_02760, A0A2S7WA18)
  D-ribulose 5-phosphate = (2S)-2-hydroxy-3-oxobutyl phosphate + formate + H(+) [RHEA:18457]

Sub-pathway: 5-amino-6-(D-ribitylamino)uracil from GTP
Step 2 of 4: diaminohydroxyphosphoribosylaminopyrimidine deaminase (EC 3.5.4.26); 5-amino-6-(5-phosphoribosylamino)uracil reductase (EC 1.1.1.193). Genes: BTO13_01275 (A0A2S7W8N6)
  2,5-diamino-6-hydroxy-4-(5-phosphoribosylamino)-pyrimidine + H2O + H(+) = 5-amino-6-(5-phospho-D-ribosylamino)uracil + NH4(+) [RHEA:21868]
  5-amino-6-(5-phospho-D-ribitylamino)uracil + NADP(+) = 5-amino-6-(5-phospho-D-ribosylamino)uracil + NADPH + H(+) [RHEA:17845]

Sub-pathway: riboflavin from 2-hydroxy-3-oxobutyl phosphate and 5-amino-6-(D-ribitylamino)uracil
Step 1 of 2: 6,7-dimethyl-8-ribityllumazine synthase (EC 2.5.1.78). Genes: ribH (BTO13_02015, A0A2S7W963)
  (2S)-2-hydroxy-3-oxobutyl phosphate + 5-amino-6-(D-ribitylamino)uracil = 6,7-dimethyl-8-(1-D-ribityl)lumazine + phosphate + 2 H2O + H(+) [RHEA:26152]
